# Folate biosynthesis - Acanthaster planci (crown-of-thorns starfish)
KEGG pathway aplc00790
Organism: Acanthaster planci (crown-of-thorns starfish) (Eukaryotes > Animals > other Deuterostomes > Echinoderms)
Projected from a reference pathway through KEGG orthologs, so not all of it need apply to this organism.
Class: Metabolism > Metabolism of cofactors and vitamins

Tetrahydrobiopterin biosynthesis, GTP => BH4 (module M00842, complete in this genome)
1. GTP => Formamidopyrimidine nucleoside triphosphate. GTP + H2O <=> Formamidopyrimidine nucleoside triphosphate (R00428, EC 3.5.4.16). Catalysed by GTP cyclohydrolase IA: gch1 (110980544).
2. Formamidopyrimidine nucleoside triphosphate => 2,5-Diaminopyrimidine nucleoside triphosphate. Formamidopyrimidine nucleoside triphosphate + H2O <=> 2,5-Diaminopyrimidine nucleoside triphosphate + Formate (R05046, EC 3.5.4.16). Catalysed by GTP cyclohydrolase IA: gch1.
3. 2,5-Diaminopyrimidine nucleoside triphosphate <=> 2,5-Diamino-6-(5'-triphosphoryl-3',4'-trihydroxy-2'-oxopentyl)-amino-4-oxopyrimidine (R05048, EC 3.5.4.16). Catalysed by GTP cyclohydrolase IA: gch1.
4. 2,5-Diamino-6-(5'-triphosphoryl-3',4'-trihydroxy-2'-oxopentyl)-amino-4-oxopyrimidine => 7,8-Dihydroneopterin 3'-triphosphate. 7,8-Dihydroneopterin 3'-triphosphate + H2O <=> 2,5-Diamino-6-(5'-triphosphoryl-3',4'-trihydroxy-2'-oxopentyl)-amino-4-oxopyrimidine (R04639, EC 3.5.4.16). Catalysed by GTP cyclohydrolase IA: gch1.
5. 7,8-Dihydroneopterin 3'-triphosphate => 6-Pyruvoyltetrahydropterin. 7,8-Dihydroneopterin 3'-triphosphate <=> 6-Pyruvoyltetrahydropterin + Triphosphate (R04286, EC 4.2.3.12). Catalysed by 6-pyruvoyltetrahydropterin/6-carboxytetrahydropterin synthase: pts (110981733).
6. 6-Pyruvoyltetrahydropterin => Tetrahydrobiopterin. Tetrahydrobiopterin + 2 NADP+ <=> 6-Pyruvoyltetrahydropterin + 2 NADPH + 2 H+ (R08208, EC 1.1.1.153). Catalysed by sepiapterin reductase: 110977064.

Molybdenum cofactor biosynthesis, GTP => molybdenum cofactor (module M00880, partly present)
1. GTP => (8S)-3',8-Cyclo-7,8-dihydroguanosine 5'-triphosphate. Reaction R09394. No gene is listed for this step.
2. (8S)-3',8-Cyclo-7,8-dihydroguanosine 5'-triphosphate => Precursor Z. Reaction R11372. No gene is listed for this step.
3. Precursor Z => Molybdopterin. Precursor Z + 2 Thiocarboxy-[sulfur-carrier protein] <=> Molybdopterin + 2 Sulfur-carrier protein (R09395, EC 2.8.1.12). Catalysed by molybdopterin synthase catalytic subunit: mocs2 (110989503).
4. Molybdopterin => Adenylated molybdopterin. ATP + Molybdopterin <=> Diphosphate + Adenylated molybdopterin (R09726, EC 2.7.7.75). Catalysed by gephyrin: 110979616.
5. Adenylated molybdopterin => Molybdoenzyme molybdenum cofactor. Adenylated molybdopterin + Molybdate <=> Molybdoenzyme molybdenum cofactor + AMP + H2O (R09735, EC 2.10.1.1). Catalysed by gephyrin: 110979616.

Further reactions
- 7,8-Dihydroneopterin 3'-triphosphate => 7,8-Dihydroneopterin. 7,8-Dihydroneopterin 3'-triphosphate + 3 H2O <=> 7,8-Dihydroneopterin + 3 Orthophosphate (R04620, EC 3.1.3.1). Catalysed by alkaline phosphatase: 110974796, 110974854, 110974855, 110976336, 110986545, 110986546, 110986547, 110986548, 110986559, 110986570, 110986585.
- Dihydropteroate => Dihydrofolate. ATP + Dihydropteroate + L-Glutamate <=> ADP + Orthophosphate + Dihydrofolate (R02237, EC 6.3.2.17). Catalysed by folylpolyglutamate synthase: 110986881, 110986897.
- 7,8-Dihydroneopterin 3'-triphosphate => 6-Carboxy-5,6,7,8-tetrahydropterin. 7,8-Dihydroneopterin 3'-triphosphate + H2O <=> 6-Carboxy-5,6,7,8-tetrahydropterin + Acetaldehyde + Triphosphate (R09959, EC 4.1.2.50). Catalysed by 6-pyruvoyltetrahydropterin/6-carboxytetrahydropterin synthase: pts.
- Tetrahydrofolate <=> THF-L-glutamate. ATP + Tetrahydrofolate + L-Glutamate <=> ADP + Orthophosphate + THF-L-glutamate (R00942, EC 6.3.2.17). Catalysed by folylpolyglutamate synthase: 110986881, 110986897.
- 6-Pyruvoyltetrahydropterin => 6-Lactoyl-5,6,7,8-tetrahydropterin. 6-Lactoyl-5,6,7,8-tetrahydropterin + NADP+ <=> 6-Pyruvoyltetrahydropterin + NADPH + H+ (R04285, EC 1.1.1.184). Catalysed by carbonyl reductase 1: 110973484, 110973485, 110973486.
- 6-Lactoyl-5,6,7,8-tetrahydropterin => Tetrahydrobiopterin. Tetrahydrobiopterin + NADP+ <=> 6-Lactoyl-5,6,7,8-tetrahydropterin + NADPH + H+ (R01813, EC 1.1.1.153). Catalysed by sepiapterin reductase: 110977064.
- Tetrahydrobiopterin => 4a-Hydroxytetrahydrobiopterin. L-Phenylalanine + Tetrahydrobiopterin + Oxygen <=> L-Tyrosine + 4a-Hydroxytetrahydrobiopterin (R07211, EC 1.14.16.1). Catalysed by phenylalanine-4-hydroxylase: 110983852, 110985606, 110985933, 110986697.
- 4a-Hydroxytetrahydrobiopterin => Dihydrobiopterin. 4a-Hydroxytetrahydrobiopterin <=> Dihydrobiopterin + H2O (R04734, EC 4.2.1.96). Catalysed by 4a-hydroxytetrahydrobiopterin dehydratase: 110984336.
- Dihydrobiopterin <=> Tetrahydrobiopterin. Dihydrobiopterin + NADH + H+ <=> Tetrahydrobiopterin + NAD+ (R01793, EC 1.5.1.34). Catalysed by dihydropteridine reductase: 110973780.
- Tetrahydrobiopterin => 4a-Hydroxytetrahydrobiopterin. L-Tyrosine + Tetrahydrobiopterin + Oxygen <=> 3,4-Dihydroxy-L-phenylalanine + 4a-Hydroxytetrahydrobiopterin (R07212, EC 1.14.16.2). Catalysed by tyrosine 3-monooxygenase: th (110973102), 110983460.
- Tetrahydrobiopterin => 4a-Hydroxytetrahydrobiopterin. L-Tryptophan + Tetrahydrobiopterin + Oxygen <=> 5-Hydroxy-L-tryptophan + 4a-Hydroxytetrahydrobiopterin (R07213, EC 1.14.16.4). Catalysed by tryptophan 5-monooxygenase: 110981081.
- Dihydrobiopterin <=> Tetrahydrobiopterin. Dihydrobiopterin + NADPH + H+ <=> Tetrahydrobiopterin + NADP+ (R01794, EC 1.5.1.34). Catalysed by dihydropteridine reductase: 110973780.
- Sepiapterin => 7,8-Dihydrobiopterin. 7,8-Dihydrobiopterin + NADP+ <=> Sepiapterin + NADPH + H+ (R02975, EC 1.1.1.153, 1.1.1.184). Catalysed by sepiapterin reductase: 110977064; carbonyl reductase 1: 110973484, 110973485, 110973486.
- 6-Pyruvoyltetrahydropterin => 6-(1'-Hydroxy-2'-oxopropyl)-tetrahydropterin. 6-(1'-Hydroxy-2'-oxopropyl)-tetrahydropterin + NADP+ <=> 6-Pyruvoyltetrahydropterin + NADPH + H+ (R11763, EC 1.1.1.153). Catalysed by sepiapterin reductase: 110977064.
- Molybdoenzyme molybdenum cofactor => Thio-molybdenum cofactor. Molybdoenzyme molybdenum cofactor + L-Cysteine + Reduced acceptor + H+ <=> Thio-molybdenum cofactor + L-Alanine + H2O + Acceptor (R11583, EC 2.8.1.9). Catalysed by molybdenum cofactor sulfurtransferase: 110975000.
- THF-polyglutamate <=> THF-polyglutamate. ATP + THF-polyglutamate(n) + L-Glutamate <=> ADP + Orthophosphate + THF-polyglutamate(n+1) (R04241, EC 6.3.2.17). Catalysed by folylpolyglutamate synthase: 110986881, 110986897.
- THF-polyglutamate => Tetrahydrofolate. THF-polyglutamate + (n-1) H2O <=> Tetrahydrofolate + (n-1) L-Glutamate (R04242, EC 3.4.19.9). Catalysed by gamma-glutamyl hydrolase: LOC110980374 (110980374).

Modules complete in this genome
- Tetrahydrobiopterin biosynthesis, GTP => BH4 (M00842)
